Cytoskeleton organisation > microtubular network > Kinesin microtubule-based motor protein activities > motor protein (Kinesin-U)
Zoysia japonica ssp. nagirizaki, MapMan bin assignment (PLAZA 5.0)

Identifier: 20.1.3.13
Parent bin: Cytoskeleton organisation > microtubular network > Kinesin microtubule-based motor protein activities

Genes assigned to this bin (2):
- Zjn_sc00067.1.g02540.1.sm.mkhc
- Zjn_sc00200.1.g00290.1.am.mkhc
